DNA replication in Mixta tenebrionis

Class: Genetic information processing. Proteins placed by automatic annotation (unreviewed entries).

Member: ribonucleoside-diphosphate reductase (EC 1.17.4.1). Genes: nrdA (FKM52_08775, A0A506VBH8)
  a 2'-deoxyribonucleoside 5'-diphosphate + [thioredoxin]-disulfide + H2O = a ribonucleoside 5'-diphosphate + [thioredoxin]-dithiol [RHEA:23252]
Other members. Genes: nrdB (FKM52_08780, A0A506VCY2)
